(R,R)-butane-2,3-diol biosynthesis in Liquorilactobacillus satsumensis DSM 16230 = JCM 12392

Class: Polyol metabolism. Proteins placed by automatic annotation (unreviewed entries).

Sub-pathway: (R,R)-butane-2,3-diol from pyruvate
Step 2 of 3: acetolactate decarboxylase (EC 4.1.1.5). Genes: FD50_GL000243 (A0A0R1V046)
  (2S)-2-acetolactate + H(+) = (R)-acetoin + CO2 [RHEA:21580]
